MapMan bin: Vesicle trafficking > endocytic trafficking > ESCRT-mediated sorting > ESCRT-III complex > associated component FREE1
Species: Lactuca sativa
Database: MapMan bin assignment (PLAZA 5.0)
Identifier: 22.4.1.3.7
Parent bin: Vesicle trafficking > endocytic trafficking > ESCRT-mediated sorting > ESCRT-III complex

Genes assigned to this bin (5):
Lsat_1_v5_gn_0_42440 Lsat_1_v5_gn_1_113880 Lsat_1_v5_gn_2_9160 Lsat_1_v5_gn_3_72021 Lsat_1_v5_gn_5_63960
